# External stimuli response > temperature

Organism: Trochodendron aralioides
Source: MapMan bin assignment (PLAZA 5.0)

External stimuli response > temperature > sensing and signalling (4):
TAR362G0512 TAR626G0855 TAR629G2304 TAR633G0200

External stimuli response > temperature > heat response (9):
TAR622G0134, TAR365G0001, TAR371G0032, TAR625G1070, TAR629G2768, TAR371G1223, TAR374G1056, TAR629G0654, TAR375G0729

External stimuli response > temperature > cold response (16):
TAR629G0028 TAR624G0282 TAR625G1220 TAR636G0513 TAR381G0031 TAR629G3440 TAR375G0117 TAR622G1318 TAR626G1822 TAR629G3432 TAR376G0860 TAR627G0268 TAR629G1612 TAR633G0392 TAR628G0853 TAR636G2445

Identifier: 26.4
Parent bin: External stimuli response
Child terms with annotated genes: External stimuli response > temperature > sensing and signalling (4); External stimuli response > temperature > heat response (9); External stimuli response > temperature > cold response (16)
